Carotenoid biosynthesis - Luteolibacter sp. LG18
KEGG pathway lui00906
Organism: Luteolibacter sp. LG18 (Prokaryotes > Bacteria > Verrucomicrobiota > Luteolibacter)
Derived from the reference map by orthology, which does not show that the pathway is active here.
Class: Metabolism > Metabolism of terpenoids and polyketides

Reactions:
* Geranylgeranyl diphosphate => Prephytoene diphosphate. 2 Geranylgeranyl diphosphate <=> Diphosphate + Prephytoene diphosphate (R02065, EC 2.5.1.32). Catalysed by 15-cis-phytoene synthase: llg_14320.
* Prephytoene diphosphate => 15-cis-Phytoene. Prephytoene diphosphate <=> Diphosphate + 15-cis-Phytoene (R04218, EC 2.5.1.32). Catalysed by 15-cis-phytoene synthase: llg_14320.
* Prephytoene diphosphate => 15-cis-Phytoene. Prephytoene diphosphate <=> all-trans-Phytoene + Diphosphate (R07270, EC 2.5.1.32). Catalysed by 15-cis-phytoene synthase: llg_14320.
